Pathway: TGF-beta signaling pathway - Neodiprion virginianus
KEGG pathway nvg04350
Organism: Neodiprion virginianus (Eukaryotes > Animals > Insects > Hymenoptera)
The steps and any description are KEGG's general ones. This genome's genes are matched to them by orthology.
Only part of this genome's gene assignments is listed here.
Class: Environmental Information Processing > Signal transduction

Interactions and regulation (reference wiring, genes placed by orthology):
Key: -> activation, -| inhibition, => induced expression, =| repressed expression, --- binding, -+- dissociation, ..> indirect effect, -/- lost interaction, ... state change.
124299761 [BMP2] -> tkv/sax/124298325 [BMPR1B]
tkv/sax/124298325 [BMPR1B] -> Mad (phosphorylation)
tkv/sax/124298325 [BMPR1B] --- fra
sog -| gbb/124299761 [BMP2]
Mad -> Med
124300788 [NOG] -| gbb/124299761 [BMP2]
rl -| Mad; Smox
Smox -> Med
babo -> Smox (phosphorylation)
Dad -| Smox; Mad
Dad --- Smurf
Smurf -| babo
the complex of Med + Smox -> the complex of Dp + 124304545 [E2F4_5] + 124304525 [RBL1]
the complex of SkpA/124299909 [SKP1] + Cul1 + 124306744 [RBX1]/124307051 [RBX1] -| Smox
the complex of HDAC1 + Sin3A -| Med
124308962 [TGIF1] -| Smox
124310459 [FST] -| daw
daw -> put
sax -> Smox (phosphorylation)
Rho1 -> 124298379 [ROCK1]
mts/Pp2A-29B -> S6k (dephosphorylation)

Genes:
124299909: S-phase kinase-associated protein 1-like [K03094]
SkpA (124307872): S-phase kinase-associated protein 1 [K03094]
Cul1 (124303742): cullin 1 [K03347]
Pp2A-29B (124299221): serine/threonine-protein phosphatase 2A regulatory subunit A [K03456]
124306744: RING-box protein 1A [K03868; EC 2.3.2.32]
124307051: RING-box protein 1-like [K03868; EC 2.3.2.32]
rl (124301164): mitogen-activated protein kinase 1 isoform X1 [K04371; EC 2.7.11.24]
mts (124301695): serine\/threonine-protein phosphatase 2A catalytic subunit beta isoform [K04382; EC 3.1.3.16]
Med (124307091): mothers against decapentaplegic homolog 4 [K04501]
Rho1 (124306498): ras-like GTP-binding protein Rho1 isoform X1 [K04513]
124298379: Rho-associated protein kinase 1 [K04514; EC 2.7.11.39]
sog (124304782): chordin [K04657]
124300788: noggin [K04658]
124310459: follistatin [K04661]
daw (124304744): inhibin beta A chain [K04667]
babo (124298460): TGF-beta receptor type-1 isoform X1 [K04674; EC 2.7.11.30]
sax (124299469): activin receptor type-1 isoform X1 [K04675; EC 2.7.11.30]
Mad (124301123): mothers against decapentaplegic homolog 1 [K04676]
Dad (124298586): mothers against decapentaplegic homolog 6 [K04677]
Smurf (124308524): E3 ubiquitin-protein ligase SMURF2 [K04678; EC 2.3.2.26]
124304525: retinoblastoma-like protein 1 [K04681]
124304545: transcription factor E2F4/5 [K04682]
Dp (124297963): transcription factor Dp-1 [K04683]
S6k (124304871): ribosomal protein S6 kinase beta-1 [K04688; EC 2.7.11.1]
HDAC1 (124302190): histone deacetylase 1/2 [K06067; EC 3.5.1.98]
fra (124301929): neogenin [K06766]
124299120: fibrillin 1 [K06825]
Sin3A (124303194): paired amphipathic helix protein Sin3a [K11644]
124298325: bone morphogenetic protein receptor type-1B-like [K13578; EC 2.7.11.30]
tkv (124300539): bone morphogenetic protein receptor type-1B-like [K13578; EC 2.7.11.30]
put (124298955): activin receptor type-2A isoform X1 [K13596; EC 2.7.11.30]
gbb (124299092): bone morphogenetic protein 7 [K16621]
124308962: homeobox protein TGIF1 [K19383]
124299761: bone morphogenetic protein 2 [K21283]
Smox (124302513): mothers against decapentaplegic homolog 3 [K23605]
